Transport, Outer Membrane Porin in Polynucleobacter asymbioticus QLW P1DMWA 1
Subsystem of EMBL GEMs Polynucleobacter asymbioticus QLW P1DMWA 1, a genome-scale metabolic model of Polynucleobacter asymbioticus QLW P1DMWA 1. It holds 28 reactions and 1 gene.
The model file names no subsystems; reactions are grouped by the subsystem or pathway that their identifiers have in BiGG, VMH, KEGG or MetaCyc, so a group may be only a fragment of its pathway.

1. Alpha-ketoglutarate transport via diffusion (extracellular to periplasm) (AKGtex)
   2-Oxoglutarate [extracellular space] <-> 2-Oxoglutarate [periplasm]

2. D-alanyl-D-alanine (DalaDala) transport via diffusion (extracellular to periplasm) (ALAALAtex)
   D-Alanyl-D-alanine [extracellular space] <-> D-Alanyl-D-alanine [periplasm]

3. Arsenite transport via diffusion (extracellular to periplasm) (ASO3tex)
   Arsenite [extracellular space] <-> Arsenite [periplasm]

4. Citrate transport via diffusion (extracellular to periplasm) (CITtex)
   Citrate [extracellular space] <-> Citrate [periplasm]

5. Chloride (Cl-1) transport via diffusion (extracellular to periplasm) (CLtex)
   Chloride [extracellular space] <-> Chloride [periplasm]

6. Copper (Cu+2) transport via diffusion (extracellular to periplasm) (CU2tex)
   Cu2+ [extracellular space] <-> Cu2+ [periplasm]

7. Decanoate transport via diffusion (extracellular to periplasm) (DCAtex)
   Decanoate (n-C10:0) [extracellular space] <-> Decanoate (n-C10:0) [periplasm]

8. Iron (III) transport via diffusion (extracellular to periplasm) (FE3tex)
   Fe3+ [extracellular space] <-> Fe3+ [periplasm]

9. Formamide transport via diffusion extracellular to periplasm (FOAMtex)
   Formamide [extracellular space] <-> Formamide [periplasm]

10. Fumarate transport via diffusion (extracellular to periplasm) (FUMtex)
   Fumarate [extracellular space] <-> Fumarate [periplasm]

11. Glycero-3-phosphoethanolamine transport via diffusion (extracellular to periplasm) (G3PEtex)
   Sn-Glycero-3-phosphoethanolamine [extracellular space] <-> Sn-Glycero-3-phosphoethanolamine [periplasm]

12. H2O transport via diffusion (extracellular to periplasm) (H2Otex)
   H2O [extracellular space] <-> H2O [periplasm]
   Genes: WP_011902337.1 (can also be spontaneous)

13. Hexanoate transport via diffusion (extracellular to periplasm) (HXAtex)
   Hexanoate (n-C6:0) [extracellular space] <-> Hexanoate (n-C6:0) [periplasm]

14. L-isoleucine transport via diffusion (extracellular to periplasm) (ILEtex)
   L-Isoleucine [extracellular space] <-> L-Isoleucine [periplasm]

15. D-Malate transport via diffusion (extracellular to periplasm) (MALDtex)
   D-Malate [extracellular space] <-> D-Malate [periplasm]

16. Magnesium (Mg+2) transport via diffusion (extracellular to periplasm) (MG2tex)
   Magnesium [extracellular space] <-> Magnesium [periplasm]

17. Ammonia transport via diffusion (extracellular to periplasm) (NH4tex)
   Ammonium [extracellular space] <-> Ammonium [periplasm]
   Genes: none (spontaneous)

18. Nitrate transport via diffusion (extracellular to periplasm) (NO3tex)
   Nitrate [extracellular space] <-> Nitrate [periplasm]

19. Oxaloacetate transport via diffusion extracellular to periplasm (OAAtex), EC 5.3.2.2
   Oxaloacetate [extracellular space] <-> Oxaloacetate [periplasm]

20. Octanoate transport via diffusion (extracellular to periplasm) (OCTAtex)
   Octanoate (n-C8:0) [extracellular space] <-> Octanoate (n-C8:0) [periplasm]

21. Ornithine transport via diffusion (extracellular to periplasm) (ORNtex)
   Ornithine [extracellular space] <-> Ornithine [periplasm]

22. Orotate transport via diffusion (extracellular to periplasm) (OROTtex)
   Orotate [extracellular space] <-> Orotate [periplasm]

23. 3-phenylpropionate transport via diffusion (extracellular to periplasm) (PPPNtex)
   Phenylpropanoate [extracellular space] <-> Phenylpropanoate [periplasm]

24. L-Prolinylglycine transport via diffusion (extracellular to periplasm) (PROGLYtex)
   L-Prolinylglycine [extracellular space] <-> L-Prolinylglycine [periplasm]

25. Succinate transport via diffusion (extracellular to periplasm) (SUCCtex)
   Succinate [extracellular space] <-> Succinate [periplasm]

26. L-threonine transport via diffusion (extracellular to periplasm) (THRtex)
   L-Threonine [extracellular space] <-> L-Threonine [periplasm]

27. Urea transport via diffusion (extracellular to periplasm) (UREAtex)
   Urea [extracellular space] <-> Urea [periplasm]

28. L-valine transport via diffusion (extracellular to periplasm) (VALtex)
   L-Valine [extracellular space] <-> L-Valine [periplasm]